Protein sumoylation in Irena cyanogastra

Class: Protein modification. Proteins placed by automatic annotation (unreviewed entries).

Other members. Genes: Pias2 (IRECYA_R05412, A0A7K9QQE7), Pias1 (IRECYA_R13315, A0A7K9QRW0), Nsmce2 (IRECYA_R12294, A0A7K9QVD4), Uba2_0 (IRECYA_R00710, A0A7K9R226)
